L-proline biosynthesis in Diversispora epigaea

Class: Amino-acid biosynthesis. Proteins placed by automatic annotation (unreviewed entries).

Sub-pathway: L-glutamate 5-semialdehyde from L-glutamate
Step 2 of 2: glutamate-5-semialdehyde dehydrogenase (EC 1.2.1.41). Genes: Glove_688g26 (A0A397G3H2)
  L-glutamate 5-semialdehyde + phosphate + NADP(+) = L-glutamyl 5-phosphate + NADPH + H(+) [RHEA:19541]

Sub-pathway: L-glutamate 5-semialdehyde from L-ornithine
Step 1 of 1: ornithine aminotransferase (EC 2.6.1.13). Genes: Glove_63g78 (A0A397JM65)
  a 2-oxocarboxylate + L-ornithine = L-glutamate 5-semialdehyde + an L-alpha-amino acid [RHEA:13877]

Sub-pathway: L-proline from L-glutamate 5-semialdehyde
Step 1 of 1: pyrroline-5-carboxylate reductase (EC 1.5.1.2). Genes: Glove_197g77 (A0A397IU26)
  L-proline + NADP(+) = (S)-1-pyrroline-5-carboxylate + NADPH + 2 H(+) [RHEA:14109]

Not placed at a step:
Other members. Genes: Glove_74g126 (A0A397JFW2)
